Acetyl-CoA biosynthesis in Holdemanella biformis DSM 3989

Class: Metabolic intermediate biosynthesis. Proteins placed by automatic annotation (unreviewed entries).

Sub-pathway: acetyl-CoA from acetate
Step 1 of 2: acetate kinase (EC 2.7.2.1). Genes: ackA (EUBIFOR_02114, B7CD35)
  acetate + ATP = acetyl phosphate + ADP [RHEA:11352]
